One subsystem of EMBL GEMs Anaerococcus pacaensis 9403502, a genome-scale metabolic model of Anaerococcus pacaensis 9403502: 5 reactions and 4 genes.
The model file names no subsystems; reactions are grouped by the subsystem or pathway that their identifiers have in BiGG, VMH, KEGG or MetaCyc, so a group may be only a fragment of its pathway.

1. 6-phospho-beta-galactosidase
   H2O + Lactose-6-phosphate → D-Glucose + D-Galactose 6-phosphate  (cytosol)
   Genes: WP_019192198.1

2. Galactose-6-phosphate isomerase
   D-Galactose 6-phosphate ⇌ D-Tagatose 6-phosphate  (cytosol)
   Genes: WP_019191246.1 and WP_019191247.1

3. Galactose 1 phosphate uridylyltransferase, EC 2.7.7.64
   Alpha-D-Galactose 1-phosphate + H+ + UTP ⇌ Diphosphate + UDPgalactose  (cytosol)

4. Beta-glucuronidase (tryptophanyl)
   H2O + Tryptophanyl-beta-D-glucuronide → D-Glucuronate + H+ + L-Tryptophan  (cytosol)
   Genes: WP_019192297.1

5. Glucuronosyltransferase (tryptophanyl)
   L-Tryptophan + UDP-D-glucuronate ⇌ UDP + Tryptophanyl-beta-D-glucuronide  (cytosol)

Subsystem: Galactose metabolism